Organism: Petunia axillaris
Source: MapMan bin assignment (PLAZA 5.0)

Genes assigned to this bin (2):
- Peaxi162Scf00209g00328
- Peaxi162Scf00026g00226

MapMan bin: External stimuli response > light > UV-A/blue light > PLP-mediated photoperception > photoreceptor (PLP)
Identifier: 26.1.2.4.1
Parent bin: External stimuli response > light > UV-A/blue light > PLP-mediated photoperception
